Organism: Danio rerio

Ligands in cell-cell communication lists:
bmp8a: listed by ConnectomeDB2025; inferred from the human pair; PMID 28465413
gdf10b: listed by ConnectomeDB2025; inferred from the human pair; PMID 21518866
tgfb1a: listed by ConnectomeDB2025; inferred from the human pair; PMID 10716993
tgfb2: listed by ConnectomeDB2025; inferred from the human pair; PMID 11157754
tgfb3: listed by ConnectomeDB2025; inferred from the human pair; PMID 11850637, 12729750

Receptor: tgfbr2b